Peptidoglycan biosynthesis in Hymenobacter mucosus

Class: Cell wall biogenesis. Proteins placed by automatic annotation (unreviewed entries).

Member: D-alanine--D-alanine ligase (EC 6.3.2.4). Genes: ddl (SAMN06269173_111148, A0A239ACW9)
  2 D-alanine + ATP = D-alanyl-D-alanine + ADP + phosphate + H(+) [RHEA:11224]
Member: UDP-N-acetylmuramate dehydrogenase (EC 1.3.1.98). Genes: murB (SAMN06269173_104166, A0A238XL87)
  UDP-N-acetyl-alpha-D-muramate + NADP(+) = UDP-N-acetyl-3-O-(1-carboxyvinyl)-alpha-D-glucosamine + NADPH + H(+) [RHEA:12248]
Member: glutamate racemase (EC 5.1.1.3). Genes: murI (SAMN06269173_104349, A0A238XS05)
  L-glutamate = D-glutamate [RHEA:12813]
Member: UDP-N-acetylmuramoyl-L-alanine--D-glutamate ligase (EC 6.3.2.9). Genes: murD (SAMN06269173_108115, A0A238ZL29)
  UDP-N-acetyl-alpha-D-muramoyl-L-alanine + D-glutamate + ATP = UDP-N-acetyl-alpha-D-muramoyl-L-alanyl-D-glutamate + ADP + phosphate + H(+) [RHEA:16429]
Member: UDP-N-acetylglucosamine 1-carboxyvinyltransferase (EC 2.5.1.7). Genes: murA (SAMN06269173_101536, A0A238VE45)
  phosphoenolpyruvate + UDP-N-acetyl-alpha-D-glucosamine = UDP-N-acetyl-3-O-(1-carboxyvinyl)-alpha-D-glucosamine + phosphate [RHEA:18681]
Member: UDP-N-acetylmuramate--L-alanine ligase (EC 6.3.2.8). Genes: murC (SAMN06269173_108118, A0A238ZK28)
  UDP-N-acetyl-alpha-D-muramate + L-alanine + ATP = UDP-N-acetyl-alpha-D-muramoyl-L-alanine + ADP + phosphate + H(+) [RHEA:23372]
Member: UDP-N-acetylmuramoyl-L-alanyl-D-glutamate--2,6-diaminopimelate ligase (EC 6.3.2.13). Genes: murE (SAMN06269173_108113, A0A238ZKN0)
  UDP-N-acetyl-alpha-D-muramoyl-L-alanyl-D-glutamate + meso-2,6-diaminopimelate + ATP = UDP-N-acetyl-alpha-D-muramoyl-L-alanyl-gamma-D-glutamyl-meso-2,6-diaminopimelate + ADP + phosphate + H(+) [RHEA:23676]
Member: peptidoglycan glycosyltransferase (EC 2.4.99.28). Genes: mtgA (SAMN06269173_101277, A0A238V7X2)
  [GlcNAc-(1->4)-Mur2Ac(oyl-L-Ala-gamma-D-Glu-L-Lys-D-Ala-D-Ala)](n)-di-trans,octa-cis-undecaprenyl diphosphate + beta-D-GlcNAc-(1->4)-Mur2Ac(oyl-L-Ala-gamma-D-Glu-L-Lys-D-Ala-D-Ala)-di-trans,octa-cis-undecaprenyl diphosphate = [GlcNAc-(1->4)-Mur2Ac(oyl-L-Ala-gamma-D-Glu-L-Lys-D-Ala-D-Ala)](n+1)-di-trans,octa-cis-undecaprenyl diphosphate + di-trans,octa-cis-undecaprenyl diphosphate + H(+) [RHEA:23708]
Member: UDP-N-acetylmuramoyl-tripeptide--D-alanyl-D-alanine ligase (EC 6.3.2.10). Genes: murF (SAMN06269173_103525, A0A238X5Y6)
  D-alanyl-D-alanine + UDP-N-acetyl-alpha-D-muramoyl-L-alanyl-gamma-D-glutamyl-meso-2,6-diaminopimelate + ATP = UDP-N-acetyl-alpha-D-muramoyl-L-alanyl-gamma-D-glutamyl-meso-2,6-diaminopimeloyl-D-alanyl-D-alanine + ADP + phosphate + H(+) [RHEA:28374]
Member: phospho-N-acetylmuramoyl-pentapeptide-transferase (EC 2.7.8.13). Genes: mraY (SAMN06269173_108114, A0A238ZKV1)
  UDP-N-acetyl-alpha-D-muramoyl-L-alanyl-gamma-D-glutamyl-meso-2,6-diaminopimeloyl-D-alanyl-D-alanine + di-trans,octa-cis-undecaprenyl phosphate = di-trans,octa-cis-undecaprenyl diphospho-N-acetyl-alpha-D-muramoyl-L-alanyl-D-glutamyl-meso-2,6-diaminopimeloyl-D-alanyl-D-alanine + UMP [RHEA:28386]
Member: undecaprenyldiphospho-muramoylpentapeptide beta-N-acetylglucosaminyltransferase (EC 2.4.1.227). Genes: murG (SAMN06269173_108117, A0A238ZL60)
  di-trans,octa-cis-undecaprenyl diphospho-N-acetyl-alpha-D-muramoyl-L-alanyl-D-glutamyl-meso-2,6-diaminopimeloyl-D-alanyl-D-alanine + UDP-N-acetyl-alpha-D-glucosamine = di-trans,octa-cis-undecaprenyl diphospho-[N-acetyl-alpha-D-glucosaminyl-(1->4)]-N-acetyl-alpha-D-muramoyl-L-alanyl-D-glutamyl-meso-2,6-diaminopimeloyl-D-alanyl-D-alanine + UDP + H(+) [RHEA:31227]
Other members. Genes: SAMN06269173_102216 (A0A238W474), SAMN06269173_10437 (A0A238XFU9)
